Adenosylcobalamin biosynthesis in Shewanella canadensis

Class: Cofactor biosynthesis. Proteins placed by automatic annotation (unreviewed entries).

Sub-pathway: cob(II)yrinate a,c-diamide from sirohydrochlorin (anaerobic route)
Step 6 of 10: cobalt-precorrin-5B (C(1))-methyltransferase (EC 2.1.1.195). Genes: cbiD (EKG38_17865, A0A3S0KTQ6)
  Co-precorrin-5B + S-adenosyl-L-methionine = Co-precorrin-6A + S-adenosyl-L-homocysteine [RHEA:26285]

Sub-pathway: adenosylcobalamin from cob(II)yrinate a,c-diamide
Step 2 of 7: corrinoid adenosyltransferase (EC 2.5.1.17). Genes: cobO (EKG38_04735, A0A431WXN9)
  2 cob(II)yrinate a,c diamide + reduced [electron-transfer flavoprotein] + 2 ATP = 2 adenosylcob(III)yrinate a,c-diamide + 2 triphosphate + oxidized [electron-transfer flavoprotein] + 3 H(+) [RHEA:11528]
  2 cob(II)alamin + reduced [electron-transfer flavoprotein] + 2 ATP = 2 adenosylcob(III)alamin + 2 triphosphate + oxidized [electron-transfer flavoprotein] + 3 H(+) [RHEA:28671]
Step 2 of 7: corrinoid adenosyltransferase (EC 2.5.1.17). Genes: cobO (EKG38_10890, A0A3S0KVL9)
  2 cob(II)alamin + reduced [electron-transfer flavoprotein] + 2 ATP = 2 adenosylcob(III)alamin + 2 triphosphate + oxidized [electron-transfer flavoprotein] + 3 H(+) [RHEA:28671]
  2 cob(II)yrinate a,c diamide + reduced [electron-transfer flavoprotein] + 2 ATP = 2 adenosylcob(III)yrinate a,c-diamide + 2 triphosphate + oxidized [electron-transfer flavoprotein] + 3 H(+) [RHEA:11528]
Step 5 of 7: adenosylcobinamide-phosphate guanylyltransferase (EC 2.7.7.62); adenosylcobinamide kinase (EC 2.7.1.156). Genes: EKG38_10930 (A0A3S0LM51), EKG38_04745 (A0A3S0RZI6)
  adenosylcob(III)inamide phosphate + GTP + H(+) = adenosylcob(III)inamide-GDP + diphosphate [RHEA:22712]
  adenosylcob(III)inamide + GTP = adenosylcob(III)inamide phosphate + GDP + H(+) [RHEA:15765]
  adenosylcob(III)inamide + ATP = adenosylcob(III)inamide phosphate + ADP + H(+) [RHEA:15769]
Step 5 of 7: adenosylcobinamide-phosphate guanylyltransferase (EC 2.7.7.62); adenosylcobinamide kinase (EC 2.7.1.156). Genes: EKG38_10920 (A0A431WU93)
  adenosylcob(III)inamide phosphate + GTP + H(+) = adenosylcob(III)inamide-GDP + diphosphate [RHEA:22712]
  adenosylcob(III)inamide + ATP = adenosylcob(III)inamide phosphate + ADP + H(+) [RHEA:15769]
  adenosylcob(III)inamide + GTP = adenosylcob(III)inamide phosphate + GDP + H(+) [RHEA:15765]
Step 7 of 7: adenosylcobinamide-GDP ribazoletransferase (EC 2.7.8.26). Genes: cobS (EKG38_10895, A0A3S0KUD4)
  alpha-ribazole + adenosylcob(III)inamide-GDP = adenosylcob(III)alamin + GMP + H(+) [RHEA:16049]
  alpha-ribazole 5'-phosphate + adenosylcob(III)inamide-GDP = adenosylcob(III)alamin 5'-phosphate + GMP + H(+) [RHEA:23560]
Step 7 of 7: adenosylcobinamide-GDP ribazoletransferase (EC 2.7.8.26). Genes: cobS (EKG38_04750, A0A431WX11)
  alpha-ribazole 5'-phosphate + adenosylcob(III)inamide-GDP = adenosylcob(III)alamin 5'-phosphate + GMP + H(+) [RHEA:23560]
  alpha-ribazole + adenosylcob(III)inamide-GDP = adenosylcob(III)alamin + GMP + H(+) [RHEA:16049]

Not placed at a step:
Member: threonine-phosphate decarboxylase (EC 4.1.1.81). Genes: EKG38_17815 (A0A431WQ91)
  O-phospho-L-threonine + H(+) = (R)-1-aminopropan-2-yl phosphate + CO2 [RHEA:11492]
Other members. Genes: EKG38_17860 (A0A3S0IKZ2), cobD (EKG38_17820, A0A3S0IME7), cobI (EKG38_17850, A0A3S0KZ44), cobJ (EKG38_17835, A0A3S0LKD8), cobM (EKG38_17830, A0A431WPQ4), cbiE (EKG38_17855, A0A431WQZ8), cobQ (EKG38_10905, A0A431WT19), EKG38_08725 (A0A431WTW5), cobQ (EKG38_04740, A0A431WX14)
